Prephenate biosynthesis in Lentzea albida

Class: Metabolic intermediate biosynthesis. Proteins placed by automatic annotation (unreviewed entries).

Other members. Genes: SAMN04488000_105149 (A0A1H9K2R9)
